UMP biosynthesis via de novo pathway in Caldimonas thermodepolymerans

Class: Pyrimidine metabolism. Proteins placed by automatic annotation (unreviewed entries).

Sub-pathway: (S)-dihydroorotate from bicarbonate
Step 1 of 3: carbamoyl-phosphate synthase (glutamine-hydrolyzing) (EC 6.3.5.5); glutaminase (EC 3.5.1.2). Genes: carA (C1702_04665, A0A2S5T751)
  hydrogencarbonate + L-glutamine + 2 ATP + H2O = carbamoyl phosphate + L-glutamate + 2 ADP + phosphate + 2 H(+) [RHEA:18633]
  L-glutamine + H2O = L-glutamate + NH4(+) [RHEA:15889]
Step 1 of 3: carbamoyl-phosphate synthase (glutamine-hydrolyzing) (EC 6.3.5.5); carbamoyl-phosphate synthase (ammonia) (EC 6.3.4.16). Genes: carB (C1702_04670, A0A2S5T753)
  hydrogencarbonate + L-glutamine + 2 ATP + H2O = carbamoyl phosphate + L-glutamate + 2 ADP + phosphate + 2 H(+) [RHEA:18633]
  hydrogencarbonate + NH4(+) + 2 ATP = carbamoyl phosphate + 2 ADP + phosphate + 2 H(+) [RHEA:18029]
Step 2 of 3: aspartate carbamoyltransferase (EC 2.1.3.2). Genes: pyrB (C1702_11560, A0A2S5T3N2)
  carbamoyl phosphate + L-aspartate = N-carbamoyl-L-aspartate + phosphate + H(+) [RHEA:20013]
Step 3 of 3: dihydroorotase (EC 3.5.2.3). Genes: pyrC (C1702_18115, A0A2S5SZV8)
  (S)-dihydroorotate + H2O = N-carbamoyl-L-aspartate + H(+) [RHEA:24296]

Sub-pathway: orotate from (S)-dihydroorotate (quinone route)
Step 1 of 1: dihydroorotate dehydrogenase (quinone) (EC 1.3.5.2). Genes: pyrD (C1702_17225, A0A2S5T0C3)
  (S)-dihydroorotate + a quinone = orotate + a quinol [RHEA:30187]

Sub-pathway: UMP from orotate
Step 1 of 2: orotate phosphoribosyltransferase (EC 2.4.2.10). Genes: pyrE (C1702_11070, A0A2S5T406)
  orotidine 5'-phosphate + diphosphate = orotate + 5-phospho-alpha-D-ribose 1-diphosphate [RHEA:10380]
Step 2 of 2: orotidine-5'-phosphate decarboxylase (EC 4.1.1.23). Genes: pyrF (C1702_08980, A0A2S5T542)
  orotidine 5'-phosphate + H(+) = UMP + CO2 [RHEA:11596]
